A KEGG organism pathway
Organism: Ochotona princeps (American pika) (Eukaryotes > Animals > Mammals > Lagomorpha)
Projected from a reference pathway through KEGG orthologs, so not all of it need apply to this organism.

## Reactions
* L-Tyrosine => L-Tyrosyl-tRNA(Tyr). ATP + L-Tyrosine + tRNA(Tyr) <=> AMP + Diphosphate + L-Tyrosyl-tRNA(Tyr) (R02918, EC 6.1.1.1). Catalysed by tyrosyl-tRNA synthetase: YARS2 (101524666), YARS1 (101536439).
* L-Alanine => L-Alanyl-tRNA. ATP + L-Alanine + tRNA(Ala) <=> AMP + Diphosphate + L-Alanyl-tRNA (R03038, EC 6.1.1.7). Catalysed by alanyl-tRNA synthetase: AARS1 (101519760), AARS2 (101525685).
* L-Arginine => L-Arginyl-tRNA(Arg). ATP + L-Arginine + tRNA(Arg) <=> AMP + Diphosphate + L-Arginyl-tRNA(Arg) (R03646, EC 6.1.1.19). Catalysed by arginyl-tRNA synthetase: RARS1 (101516510), RARS2 (101532999).
* L-Asparagine => L-Asparaginyl-tRNA(Asn). ATP + L-Asparagine + tRNA(Asn) <=> AMP + Diphosphate + L-Asparaginyl-tRNA(Asn) (R03648, EC 6.1.1.22). Catalysed by asparaginyl-tRNA synthetase: NARS1 (101521376), NARS2 (101525049).
* L-Asparaginyl-tRNA(Asn) => L-Aspartyl-tRNA(Asn). L-Asparaginyl-tRNA(Asn) + L-Glutamate + Orthophosphate + ADP <=> L-Aspartyl-tRNA(Asn) + L-Glutamine + ATP + H2O (R04212, EC 6.3.5.6). Catalysed by aspartyl-tRNA(Asn)/glutamyl-tRNA(Gln) amidotransferase subunit A: QRSL1 (101524778); aspartyl-tRNA(Asn)/glutamyl-tRNA(Gln) amidotransferase subunit B: GATB (101530784); aspartyl-tRNA(Asn)/glutamyl-tRNA(Gln) amidotransferase subunit C: GATC (101523063).
* L-Cysteine => L-Cysteinyl-tRNA(Cys). ATP + L-Cysteine + tRNA(Cys) <=> AMP + Diphosphate + L-Cysteinyl-tRNA(Cys) (R03650, EC 6.1.1.16). Catalysed by cysteinyl-tRNA synthetase: CARS1 (101523818), CARS2 (101526123).
* L-Glutamine => Glutaminyl-tRNA. ATP + L-Glutamine + tRNA(Gln) <=> AMP + Diphosphate + Glutaminyl-tRNA (R03652, EC 6.1.1.18). Catalysed by glutaminyl-tRNA synthetase: QARS1 (101523503).
* Glutaminyl-tRNA => L-Glutamyl-tRNA(Gln). Glutaminyl-tRNA + L-Glutamate + Orthophosphate + ADP <=> L-Glutamyl-tRNA(Gln) + L-Glutamine + ATP + H2O (R03905, EC 6.3.5.7). Catalysed by aspartyl-tRNA(Asn)/glutamyl-tRNA(Gln) amidotransferase subunit A: QRSL1; aspartyl-tRNA(Asn)/glutamyl-tRNA(Gln) amidotransferase subunit B: GATB; aspartyl-tRNA(Asn)/glutamyl-tRNA(Gln) amidotransferase subunit C: GATC.
* Glycine => Glycyl-tRNA(Gly). ATP + Glycine + tRNA(Gly) <=> AMP + Diphosphate + Glycyl-tRNA(Gly) (R03654, EC 6.1.1.14). Catalysed by glycyl-tRNA synthetase: GARS1 (101532762).
* L-Histidine => L-Histidyl-tRNA(His). ATP + L-Histidine + tRNA(His) <=> AMP + Diphosphate + L-Histidyl-tRNA(His) (R03655, EC 6.1.1.21). Catalysed by histidyl-tRNA synthetase: HARS1 (101524172), HARS2 (101524562).
* L-Isoleucine => L-Isoleucyl-tRNA(Ile). ATP + L-Isoleucine + tRNA(Ile) <=> AMP + Diphosphate + L-Isoleucyl-tRNA(Ile) (R03656, EC 6.1.1.5). Catalysed by isoleucyl-tRNA synthetase: IARS2 (101522529), 101524023, IARS1 (101536466).
* L-Leucine => L-Leucyl-tRNA. ATP + L-Leucine + tRNA(Leu) <=> AMP + Diphosphate + L-Leucyl-tRNA (R03657, EC 6.1.1.4). Catalysed by leucyl-tRNA synthetase: LARS2 (101527542), LARS1 (101532295).
* L-Lysine => L-Lysyl-tRNA. ATP + L-Lysine + tRNA(Lys) <=> AMP + Diphosphate + L-Lysyl-tRNA (R03658, EC 6.1.1.6). Catalysed by lysyl-tRNA synthetase, class II: KARS1 (101523033).
* L-Methionine => L-Methionyl-tRNA. ATP + L-Methionine + tRNA(Met) <=> AMP + Diphosphate + L-Methionyl-tRNA (R03659, EC 6.1.1.10). Catalysed by methionyl-tRNA synthetase: MARS1 (101524696), MARS2 (101525554).
* L-Methionyl-tRNA + 10-Formyltetrahydrofolate <=> Tetrahydrofolate + N-Formylmethionyl-tRNA (R03940, EC 2.1.2.9). Catalysed by methionyl-tRNA formyltransferase: MTFMT (101522850).
* L-Phenylalanine => L-Phenylalanyl-tRNA(Phe). ATP + L-Phenylalanine + tRNA(Phe) <=> AMP + Diphosphate + L-Phenylalanyl-tRNA(Phe) (R03660, EC 6.1.1.20). Catalysed by phenylalanyl-tRNA synthetase alpha chain: FARSA (101522161); phenylalanyl-tRNA synthetase beta chain: FARSB (101528019).
* L-Proline => L-Prolyl-tRNA(Pro). ATP + L-Proline + tRNA(Pro) <=> AMP + Diphosphate + L-Prolyl-tRNA(Pro) (R03661, EC 6.1.1.15). Catalysed by prolyl-tRNA synthetase: PARS2 (101528067); bifunctional glutamyl/prolyl-tRNA synthetase: EPRS1 (101516076).
* L-Serine => L-Seryl-tRNA(Ser). ATP + L-Serine + tRNA(Ser) <=> AMP + Diphosphate + L-Seryl-tRNA(Ser) (R03662, EC 6.1.1.11). Catalysed by seryl-tRNA synthetase: SARS2 (101523074), SARS1 (101528459).
* L-Threonine => L-Threonyl-tRNA(Thr). ATP + L-Threonine + tRNA(Thr) <=> AMP + Diphosphate + L-Threonyl-tRNA(Thr) (R03663, EC 6.1.1.3). Catalysed by threonyl-tRNA synthetase: TARS3 (101519304), TARS2 (101524016), TARS1 (101528549).
* L-Tryptophan => L-Tryptophanyl-tRNA(Trp). ATP + L-Tryptophan + tRNA(Trp) <=> AMP + Diphosphate + L-Tryptophanyl-tRNA(Trp) (R03664, EC 6.1.1.2). Catalysed by tryptophanyl-tRNA synthetase: WARS2 (101521790), WARS1 (101526558).
* L-Valine => L-Valyl-tRNA(Val). ATP + L-Valine + tRNA(Val) <=> AMP + Diphosphate + L-Valyl-tRNA(Val) (R03665, EC 6.1.1.9). Catalysed by valyl-tRNA synthetase: VARS1 (101520711), VARS2 (101522916).
* L-Aspartate => L-Aspartyl-tRNA(Asp). tRNA(Asp) + L-Aspartate + ATP <=> L-Aspartyl-tRNA(Asp) + Diphosphate + AMP (R05577, EC 6.1.1.12). Catalysed by aspartyl-tRNA synthetase: DARS2 (101532328); aspartyl-tRNA synthetase: DARS1 (101532061).
* L-Glutamate => L-Glutamyl-tRNA(Glu). tRNA(Glu) + L-Glutamate + ATP <=> L-Glutamyl-tRNA(Glu) + Diphosphate + AMP (R05578, EC 6.1.1.17). Catalysed by glutamyl-tRNA synthetase: EARS2 (101521964); bifunctional glutamyl/prolyl-tRNA synthetase: EPRS1.
* L-Serine => L-Seryl-tRNA(Sec). ATP + L-Serine + tRNA(Sec) <=> AMP + Diphosphate + L-Seryl-tRNA(Sec) (R08218, EC 6.1.1.11). Catalysed by seryl-tRNA synthetase: SARS2, SARS1.
* L-Seryl-tRNA(Sec) => O-Phosphoseryl-tRNA(Sec). L-Seryl-tRNA(Sec) + ATP <=> O-Phosphoseryl-tRNA(Sec) + ADP (R08223, EC 2.7.1.164). Catalysed by O-phosphoseryl-tRNA(Sec) kinase: PSTK (101520728).
* O-Phosphoseryl-tRNA(Sec) => L-Selenocysteinyl-tRNA(Sec). O-Phosphoseryl-tRNA(Sec) + Selenophosphoric acid + H2O <=> L-Selenocysteinyl-tRNA(Sec) + 2 Orthophosphate (R08224, EC 2.9.1.2). Catalysed by O-phospho-L-seryl-tRNASec:L-selenocysteinyl-tRNA synthase: SEPSECS (101530083).

## Other genes on the map
* KEG02_t08 (64986466): tRNA Ala [K14218]
* KEG02_t16 (64986457): tRNA Arg [K14219]
* KEG02_t09 (64986467): tRNA Asn [K14220]
* KEG02_t13 (64986470): tRNA Asp [K14221]
* KEG02_t10 (64986468): tRNA Cys [K14222]
* KEG02_t05 (64986464): tRNA Gln [K14223]
* KEG02_t20 (64986459): tRNA Glu [K14224]
* KEG02_t15 (64986453): tRNA Gly [K14225]
* KEG02_t17 (64986458): tRNA His [K14226]
* KEG02_t04 (64986455): tRNA Ile [K14227]
* KEG02_t03 (64986463): tRNA Leu [K14228]
* KEG02_t14 (64986452): tRNA Lys [K14229]
* KEG02_t06 (64986465): tRNA Met [K14230]
* KEG02_t01 (64986474): tRNA Phe [K14231]
* KEG02_t22 (64986473): tRNA Pro [K14232]
* KEG02_t21 (64986454): tRNA Thr [K14234]
* KEG02_t07 (64986456): tRNA Trp [K14235]
* KEG02_t11 (64986469): tRNA Tyr [K14236]

The pathway described above: Aminoacyl-tRNA biosynthesis - Ochotona princeps (American pika)
KEGG pathway opi00970
Class: Genetic Information Processing > Translation
